Coenzyme metabolism > chlorophyll metabolism > chlorophyll biosynthesis > magnesium-chelatase complex
Lotus japonicus, MapMan bin assignment (MapMan store resource 543)

Identifier: 7.13.1.1
Parent bin: Coenzyme metabolism > chlorophyll metabolism > chlorophyll biosynthesis
Child terms with annotated genes: Coenzyme metabolism > chlorophyll metabolism > chlorophyll biosynthesis > magnesium-chelatase complex > component CHLD (1); Coenzyme metabolism > chlorophyll metabolism > chlorophyll biosynthesis > magnesium-chelatase complex > component CHLH (1); Coenzyme metabolism > chlorophyll metabolism > chlorophyll biosynthesis > magnesium-chelatase complex > component CHLI (1); Coenzyme metabolism > chlorophyll metabolism > chlorophyll biosynthesis > magnesium-chelatase complex > accessory component GUN4 (1)

Coenzyme metabolism > chlorophyll metabolism > chlorophyll biosynthesis > magnesium-chelatase complex > component CHLD (1):
lotjagi2g1v0443300

Coenzyme metabolism > chlorophyll metabolism > chlorophyll biosynthesis > magnesium-chelatase complex > component CHLH (1):
- lotjagi1g1v0673100

Coenzyme metabolism > chlorophyll metabolism > chlorophyll biosynthesis > magnesium-chelatase complex > component CHLI (1):
lotjagi6g1v0325200

Coenzyme metabolism > chlorophyll metabolism > chlorophyll biosynthesis > magnesium-chelatase complex > accessory component GUN4 (1):
- lotjagi3g1v0498300
